EMBL GEMs Rhodopirellula sallentina SM41: Glycolysis / Gluconeogenesis
Organism: Rhodopirellula sallentina SM41
25 reactions and 37 genes.
The model file names no subsystems; reactions are grouped by the subsystem or pathway that their identifiers have in BiGG, VMH, KEGG or MetaCyc, so a group may be only a fragment of its pathway.

1. Alcohol dehydrogenase (ethanol, NADP) (ALCD2y), EC 1.1.1.1, 1.1.1.184, 1.1.1.2
   Ethanol + Nicotinamide adenine dinucleotide phosphate <-> Acetaldehyde + H+ + Nicotinamide adenine dinucleotide phosphate - reduced  (cytosol)
   Genes: WP_008686665.1 or WP_044300929.1

2. Enolase (ENO), EC 4.2.1.11
   D-Glycerate 2-phosphate <-> H2O + Phosphoenolpyruvate  (cytosol)
   Genes: WP_008676355.1 or WP_044302850.1

3. Pyruvate kinase (PYK), EC 2.7.1.40
   ADP + H+ + Phosphoenolpyruvate -> ATP + Pyruvate  (cytosol)
   Genes: WP_008679168.1 or WP_008681659.1 or WP_044302895.1

4. L-lactate dehydrogenase (LDH_L), EC 1.1.1.27
   L-Lactate + Nicotinamide adenine dinucleotide <-> H+ + Nicotinamide adenine dinucleotide - reduced + Pyruvate  (cytosol)
   Genes: WP_008685530.1

5. Pyruvate dehydrogenase (PDH), EC 2.3.1.12
   Coenzyme A + Nicotinamide adenine dinucleotide + Pyruvate -> Acetyl-CoA + CO2 + Nicotinamide adenine dinucleotide - reduced  (cytosol)
   Genes: (WP_008679816.1 and WP_008688811.1 and WP_044304037.1) or (WP_008687804.1 and WP_008688811.1 and WP_044304037.1)

6. Pyruvate-ferredoxin oxidoreductase (POR_syn), EC 1.2.7.1, 1.2.7.11
   Coenzyme A + Pyruvate + 2 Oxidized ferredoxin -> Acetyl-CoA + CO2 + H+ + 2 Reduced ferredoxin  (cytosol)
   Genes: WP_008673498.1

7. Glucose-1-phosphatase (G1PPpp), EC 3.1.3.10
   D-Glucose 1-phosphate + H2O -> D-Glucose + Phosphate  (periplasm)
   Genes: WP_008686729.1

8. Glucose 6 phosphate isomerase (G6PI3), EC 5.3.1.9
   Beta D glucose 6 phosphate <-> D-Fructose 6-phosphate  (cytosol)

9. Phosphofructokinase (PFK), EC 2.7.1.11
   ATP + D-Fructose 6-phosphate -> ADP + D-Fructose 1,6-bisphosphate + H+  (cytosol)
   Genes: WP_008674999.1

10. Fructose-bisphosphate aldolase (FBA), EC 4.1.2.13
   D-Fructose 1,6-bisphosphate <-> Dihydroxyacetone phosphate + Glyceraldehyde 3-phosphate  (cytosol)
   Genes: WP_044302327.1 or WP_044302879.1

11. Triose-phosphate isomerase (TPI), EC 5.3.1.1
   Dihydroxyacetone phosphate <-> Glyceraldehyde 3-phosphate  (cytosol)
   Genes: WP_008689435.1 or WP_044303753.1

12. Glyceraldehyde-3-phosphate dehydrogenase (GAPD), EC 1.2.1.59
   Glyceraldehyde 3-phosphate + Nicotinamide adenine dinucleotide + Phosphate <-> 3-Phospho-D-glyceroyl phosphate + H+ + Nicotinamide adenine dinucleotide - reduced  (cytosol)
   Genes: WP_008678714.1 or WP_081613737.1

13. Glyceraldehyde-3-phosphate dehydrogenase (NAD(P)+) (phosphorylating) (GAPDi_nadp), EC 1.2.1.59
   3-Phospho-D-glyceroyl phosphate + H+ + Nicotinamide adenine dinucleotide phosphate - reduced -> Glyceraldehyde 3-phosphate + Nicotinamide adenine dinucleotide phosphate + Phosphate  (cytosol)
   Genes: WP_008678714.1

14. Phosphoglycerate kinase (PGK), EC 2.7.2.3
   3-Phospho-D-glycerate + ATP <-> 3-Phospho-D-glyceroyl phosphate + ADP  (cytosol)
   Genes: WP_044303753.1

15. Fructose-bisphosphatase (FBP), EC 3.1.3.11
   D-Fructose 1,6-bisphosphate + H2O -> D-Fructose 6-phosphate + Phosphate  (cytosol)
   Genes: WP_008676553.1

16. Phosphofructokinase (ppi-dependent (PFK_ppi), EC 2.7.1.90
   D-Fructose 6-phosphate + Diphosphate -> D-Fructose 1,6-bisphosphate + H+ + Phosphate  (cytosol)
   Genes: WP_008688350.1

17. Glucose-6-phosphate isomerase (PGI), EC 5.3.1.9
   D-Glucose 6-phosphate <-> D-Fructose 6-phosphate  (cytosol)
   Genes: WP_008674518.1

18. Glycine-cleavage complex (GCCc), EC 1.8.1.4
   Nicotinamide adenine dinucleotide + Dihydrolipolprotein -> H+ + Nicotinamide adenine dinucleotide - reduced + Lipoylprotein  (cytosol)
   Genes: WP_008675791.1 or WP_008679816.1

19. Hexokinase (D-glucose:ATP) (HEX1), EC 2.7.1.2
   ATP + D-Glucose -> ADP + D-Glucose 6-phosphate + H+  (cytosol)
   Genes: WP_008673757.1 or WP_008674974.1 or WP_081613860.1

20. Phosphoglycerate mutase (PGM), EC 5.4.2.12
   D-Glycerate 2-phosphate <-> 3-Phospho-D-glycerate  (cytosol)
   Genes: WP_008679971.1 or WP_008680007.1 or WP_008687324.1 or WP_081613879.1

21. 1,4-alpha-glucan branching enzyme (glycogen -> bglycogen) (GLBRAN2), EC 2.4.1.18
   Glycogen -> Branching glycogen  (cytosol)
   Genes: WP_008674816.1

22. Glycogen debranching enzyme (bglycogen -> glycogen) (GLDBRAN2), EC 2.4.1.18
   Branching glycogen -> Glycogen  (cytosol)

23. Glycogen phosphorylase (GLCP)
   Glycogen + Phosphate -> D-Glucose 1-phosphate  (cytosol)
   Genes: WP_008674816.1 or WP_008681365.1

24. Glucose-1-phosphate adenylyltransferase (GLGC), EC 2.7.7.27
   ATP + D-Glucose 1-phosphate + H+ -> ADPglucose + Diphosphate  (cytosol)
   Genes: WP_008686729.1 or WP_008688309.1

25. Glycogen synthase (ADPGlc) (GLCS1), EC 2.4.1.21
   ADPglucose -> ADP + Glycogen + H+  (cytosol)
   Genes: WP_008676129.1 or WP_008684233.1

Genes: WP_008686665.1, WP_044300929.1, WP_008676355.1, WP_044302850.1, WP_044302327.1, WP_044302879.1, WP_008676553.1, WP_008686729.1, WP_008678714.1, WP_081613737.1, WP_008675791.1, WP_008679816.1, WP_008674816.1, WP_008681365.1, WP_008676129.1, WP_008684233.1, WP_008688309.1, WP_008673757.1, WP_008674974.1, WP_081613860.1, WP_008685530.1, WP_008688811.1, WP_044304037.1, WP_008687804.1, WP_008674999.1, WP_008688350.1, WP_008674518.1, WP_044303753.1, WP_008679971.1, WP_008680007.1, WP_008687324.1, WP_081613879.1, WP_008673498.1, WP_008679168.1, WP_008681659.1, WP_044302895.1, WP_008689435.1